A KEGG organism pathway
Organism: Kribbella sp. CA-293567 (Prokaryotes > Bacteria > Actinomycetota > Kribbella)
The steps and any description are KEGG's general ones. This genome's genes are matched to them by orthology.
Only part of this genome's gene assignments is listed here.

Reactions
4-Fumarylacetoacetate => Fumarate + Acetoacetate. Acetoacetate + Fumarate <=> 4-Fumarylacetoacetate + H2O (R01364, EC 3.7.1.2). Catalysed by fumarylacetoacetase: fahA (OX958_27435).
Acrylamide => Acrylic acid. Acrylic acid + Ammonia <=> Acrylamide + H2O (R05551, EC 3.5.1.4). Catalysed by amidase: OX958_25815, OX958_30410.
2-Phenylacetamide => Phenylacetic acid. 2-Phenylacetamide + H2O <=> Phenylacetic acid + Ammonia (R02540, EC 3.5.1.4). Catalysed by amidase: OX958_25815, OX958_30410.
Phenylacetonitrile => Phenylacetic acid. Phenylacetonitrile + 2 H2O <=> Phenylacetic acid + Ammonia (R07855, EC 3.5.5.1). Catalysed by nitrilase: OX958_20500.

The pathway described above: Styrene degradation - Kribbella sp. CA-293567
KEGG pathway kri00643
Class: Metabolism > Xenobiotics biodegradation and metabolism
